MapMan bin: Lipid metabolism > lipid degradation > phospholipase activities > phospholipase A2 activities > phospholipase A2 (sPLA2)
Species: Saccharum spontaneum
Database: MapMan bin assignment (PLAZA 5.0)
Identifier: 5.7.2.2.1
Parent bin: Lipid metabolism > lipid degradation > phospholipase activities > phospholipase A2 activities

Genes assigned to this bin (11):
- Sspon.01G0038870-1B
- Sspon.01G0038870-2C
- Sspon.01G0038870-3D
- Sspon.01G0047180-1B
- Sspon.01G0047180-1P
- Sspon.01G0047180-2C
- Sspon.04G0034970-1D
- Sspon.04G0034970-1P
- Sspon.04G0034970-2P
- Sspon.06G0032420-1C
- Sspon.06G0032420-2D
